Organism: Canis lupus familiaris
Source: Rat Genome Database Pathway Ontology annotations
Evidence codes: ISO sequence orthology

Genes annotated directly: ISO from SMPDB (18):
- ALDH3A1 (aldehyde dehydrogenase 3 family member A1)
- AOC1 (amine oxidase copper containing 1)
- COMT (catechol-O-methyltransferase)
- DBH (dopamine beta-hydroxylase)
- DCT (dopachrome tautomerase)
- DDC (dopa decarboxylase)
- FAH (fumarylacetoacetate hydrolase)
- GOT1 (glutamic-oxaloacetic transaminase 1)
- GSTZ1 (glutathione S-transferase zeta 1)
- HAAO (3-hydroxyanthranilate 3,4-dioxygenase)
- HGD (homogentisate 1,2-dioxygenase)
- HPD (4-hydroxyphenylpyruvate dioxygenase)
- LOC100856533 (alcohol dehydrogenase E chain)
- MAOA (monoamine oxidase A)
- MIF (macrophage migration inhibitory factor)
- PNMT (phenylethanolamine N-methyltransferase)
- TAT (tyrosine aminotransferase)
- TYR (tyrosinase)

Pathway: alkaptonuria pathway
An autosomal recessive condition resulting from alterations in the metabolism of phenylalanine and tyrosine.
Identifier: PW:0002277
Synonyms: alkaptonuria disease pathway
Parent terms: is a inborn error of amino acid metabolism pathway
